A KEGG organism pathway
Organism: Psychromonas sp. CNPT3 (Prokaryotes > Bacteria > other Gammaproteobacteria > Psychromonas)
The steps and any description are KEGG's general ones. This genome's genes are matched to them by orthology.

Reaction sequence 1:
1. 3-Phospho-D-glycerate => 3-Phosphonooxypyruvate. 3-Phospho-D-glycerate + NAD+ <=> 3-Phosphonooxypyruvate + NADH + H+ (R01513, EC 1.1.1.95). Catalysed by D-3-phosphoglycerate dehydrogenase / 2-oxoglutarate reductase: PCNPT3_10775.
2. 3-Phosphonooxypyruvate => O-Phospho-L-serine. O-Phospho-L-serine + 2-Oxoglutarate <=> 3-Phosphonooxypyruvate + L-Glutamate (R04173, EC 2.6.1.52). Catalysed by phosphoserine aminotransferase: PCNPT3_03335.
3. O-Phospho-L-serine => L-Serine. O-Phospho-L-serine + H2O <=> L-Serine + Orthophosphate (R00582, EC 3.1.3.3). Catalysed by phosphoserine phosphatase: PCNPT3_07150.

Reaction sequence 2 (genes listed for only part of it):
1. Formaldehyde => Glycerone. Reaction R01440. No gene is listed for this step.
2. Glycerone => Glycerone phosphate. Reaction R01011. No gene is listed for this step.
3. Glycerone phosphate <=> D-Fructose 1,6-bisphosphate. D-Fructose 1,6-bisphosphate <=> Glycerone phosphate + D-Glyceraldehyde 3-phosphate (R01068, EC 4.1.2.13). Catalysed by fructose-bisphosphate aldolase, class I: PCNPT3_07800; fructose-bisphosphate aldolase, class II: PCNPT3_11065.
4. D-Fructose 1,6-bisphosphate => D-Fructose 6-phosphate. D-Fructose 1,6-bisphosphate + H2O <=> D-Fructose 6-phosphate + Orthophosphate (R00762, EC 3.1.3.11). Catalysed by fructose-1,6-bisphosphatase II: glpX (PCNPT3_12900); fructose-1,6-bisphosphatase I: PCNPT3_00725.

Further reactions:
- Glycine => L-Serine. 5,10-Methylenetetrahydrofolate + Glycine + H2O <=> Tetrahydrofolate + L-Serine (R00945, EC 2.1.2.1). Catalysed by glycine hydroxymethyltransferase: PCNPT3_04415.
- 2-Phospho-D-glycerate <=> Phosphoenolpyruvate. 2-Phospho-D-glycerate <=> Phosphoenolpyruvate + H2O (R00658, EC 4.2.1.11). Catalysed by enolase 1/2/3: eno (PCNPT3_10100).
- Phosphoenolpyruvate => Oxaloacetate. Orthophosphate + Oxaloacetate <=> H2O + Phosphoenolpyruvate + CO2 (R00345, EC 4.1.1.31). Catalysed by phosphoenolpyruvate carboxylase: PCNPT3_01670.
- Oxaloacetate => (S)-Malate. (S)-Malate + NAD+ <=> Oxaloacetate + NADH + H+ (R00342, EC 1.1.1.37). Catalysed by malate dehydrogenase: PCNPT3_02470.
- Acetate <=> Acetyl phosphate. ATP + Acetate <=> ADP + Acetyl phosphate (R00315, EC 2.7.2.1). Catalysed by acetate kinase: PCNPT3_04990, PCNPT3_01965.
- Acetyl phosphate <=> Acetyl-CoA. Acetyl-CoA + Orthophosphate <=> CoA + Acetyl phosphate (R00230, EC 2.3.1.8). Catalysed by phosphate acetyltransferase: PCNPT3_01960.
- (2R)-3-Sulfolactate => 3-Sulfopyruvate. (2R)-3-Sulfolactate + NAD+ <=> 3-Sulfopyruvate + NADH + H+ (R07136, EC 1.1.1.37). Catalysed by malate dehydrogenase: PCNPT3_02470.
- D-Fructose 6-phosphate => D-Fructose 1,6-bisphosphate. ATP + D-Fructose 6-phosphate <=> ADP + D-Fructose 1,6-bisphosphate (R00756, EC 2.7.1.11). Catalysed by 6-phosphofructokinase 1: PCNPT3_04210.
- L-Serine => 5,10-Methylenetetrahydromethanopterin. L-Serine + 5,6,7,8-Tetrahydromethanopterin <=> 5,10-Methylenetetrahydromethanopterin + Glycine + H2O (R09099, EC 2.1.2.1). Catalysed by glycine hydroxymethyltransferase: PCNPT3_04415.
- 2-Phospho-D-glycerate <=> 3-Phospho-D-glycerate (R01518, EC 5.4.2.11, 5.4.2.12). Catalysed by 2,3-bisphosphoglycerate-dependent phosphoglycerate mutase: gpmA (PCNPT3_07805); 2,3-bisphosphoglycerate-independent phosphoglycerate mutase: PCNPT3_11475.
- CO2 => Formate. CO2 + Hydrogen <=> Formate (R12754, EC 1.17.98.5). Catalysed by formate dehydrogenase (hydrogenase) / hydrogen-dependent carbon dioxide reductase: PCNPT3_12220, PCNPT3_12225.
- Pyruvate => Phosphoenolpyruvate. ATP + Pyruvate + H2O <=> AMP + Phosphoenolpyruvate + Orthophosphate (R00199, EC 2.7.9.2). Catalysed by pyruvate, water dikinase: PCNPT3_07755.
- Formaldehyde <=> S-(Hydroxymethyl)glutathione. Glutathione + Formaldehyde <=> S-(Hydroxymethyl)glutathione (R06982, EC 4.4.1.22). Catalysed by S-(hydroxymethyl)glutathione synthase: PCNPT3_05390.
- S-(Hydroxymethyl)glutathione => S-Formylglutathione. S-(Hydroxymethyl)glutathione + NAD+ <=> S-Formylglutathione + NADH + H+ (R06983, EC 1.1.1.284). Catalysed by S-(hydroxymethyl)glutathione dehydrogenase / alcohol dehydrogenase: PCNPT3_03310.
- S-Formylglutathione => Formate. S-Formylglutathione + H2O <=> Formate + Glutathione (R00527, EC 3.1.2.12). Catalysed by S-formylglutathione hydrolase: PCNPT3_03305.
- Trimethylamine N-oxide => Trimethylamine. Trimethylamine + 2 Ferricytochrome c + H2O <=> Trimethylamine N-oxide + 2 Ferrocytochrome c + 2 H+ (R02560, EC 1.7.2.3). Catalysed by trimethylamine-N-oxide reductase (cytochrome c): PCNPT3_00635.

Other genes on the map:
- PCNPT3_00640: cytochrome c-type protein TorC [K03532]
- torD (PCNPT3_00630): chaperone protein TorD [K03533]

The pathway described above: Methane metabolism - Psychromonas sp. CNPT3
KEGG pathway psy00680
Class: Metabolism > Energy metabolism

Modules complete in this genome:
- Serine biosynthesis, glycerate-3P => serine (M00020)
